A KEGG organism pathway
Organism: Neorhizobium sp. SOG26 (Prokaryotes > Bacteria > Alphaproteobacteria > Neorhizobium)
The steps and any description are KEGG's general ones. This genome's genes are matched to them by orthology.

Reactions
  L-Tryptophan => L-Formylkynurenine. L-Tryptophan + Oxygen <=> L-Formylkynurenine (R00678, EC 1.13.11.11). Catalysed by tryptophan 2,3-dioxygenase: kynA (CYG48_14520).
  3-Hydroxy-L-kynurenine => 3-Hydroxyanthranilate. 3-Hydroxy-L-kynurenine + H2O <=> 3-Hydroxyanthranilate + L-Alanine (R02668, EC 3.7.1.3). Catalysed by kynureninase: kynU (CYG48_14515).
  3-Hydroxyanthranilate => Cinnavalininate. 2 3-Hydroxyanthranilate + 4 Oxygen <=> Cinnavalininate + 2 Superoxide + 2 Hydrogen peroxide + 2 H+ (R02670, EC 1.11.1.21, 1.11.1.6). Catalysed by catalase: CYG48_19110; catalase-peroxidase: katG (CYG48_21625).
  Indole-3-acetaldehyde => Indole-3-acetate. Indole-3-acetaldehyde + NAD+ + H2O <=> Indole-3-acetate + NADH + H+ (R02678, EC 1.2.1.3). Catalysed by aldehyde dehydrogenase (NAD+): CYG48_19160.
  (Indol-3-yl)acetamide => Indole-3-acetate. (Indol-3-yl)acetamide + H2O <=> Indole-3-acetate + Ammonia (R03096, EC 3.5.1.4). Catalysed by amidase: CYG48_11720.
  3-Indoleacetonitrile => (Indol-3-yl)acetamide. (Indol-3-yl)acetamide <=> 3-Indoleacetonitrile + H2O (R04020, EC 4.2.1.84). Catalysed by nitrile hydratase subunit alpha: nthA (CYG48_07420); nitrile hydratase subunit beta: nthB (CYG48_07415).
  L-Formylkynurenine => Formylanthranilate. L-Formylkynurenine + H2O <=> Formylanthranilate + L-Alanine (R03936, EC 3.7.1.3). Catalysed by kynureninase: kynU.
  L-Kynurenine => Anthranilate. L-Kynurenine + H2O <=> Anthranilate + L-Alanine (R00987, EC 3.7.1.3). Catalysed by kynureninase: kynU.
  3-Hydroxykynurenamine => 4,8-Dihydroxyquinoline. 3-Hydroxykynurenamine + Oxygen <=> 4,8-Dihydroxyquinoline + Ammonia + Hydrogen peroxide (R04907, EC 1.4.3.4). Catalysed by monoamine oxidase: CYG48_21650.
  2-Oxoadipate => Glutaryl-CoA. 2-Oxoadipate + CoA + NAD+ <=> Glutaryl-CoA + CO2 + NADH + H+ (R01933, EC 1.2.1.-). Catalysed by dihydrolipoyl dehydrogenase: lpdA (CYG48_08060), lpdA (CYG48_10375), CYG48_13590; 2-oxoglutarate dehydrogenase E2 component (dihydrolipoamide succinyltransferase): CYG48_13610.
  Glutaryl-CoA => Crotonoyl-CoA. Glutaryl-CoA + Electron-transferring flavoprotein <=> Crotonoyl-CoA + Reduced electron-transferring flavoprotein + CO2 (R02488, EC 1.3.8.6). Catalysed by glutaryl-CoA dehydrogenase: CYG48_11730.
  Crotonoyl-CoA => (S)-3-Hydroxybutanoyl-CoA. (S)-3-Hydroxybutanoyl-CoA <=> Crotonoyl-CoA + H2O (R03026, EC 4.2.1.17). Catalysed by enoyl-CoA hydratase: CYG48_16570; 3-hydroxyacyl-CoA dehydrogenase / enoyl-CoA hydratase / 3-hydroxybutyryl-CoA epimerase: CYG48_00690.
  (S)-3-Hydroxybutanoyl-CoA => Acetoacetyl-CoA. (S)-3-Hydroxybutanoyl-CoA + NAD+ <=> Acetoacetyl-CoA + NADH + H+ (R01975, EC 1.1.1.35). Catalysed by 3-hydroxyacyl-CoA dehydrogenase / enoyl-CoA hydratase / 3-hydroxybutyryl-CoA epimerase: CYG48_00690.
  Acetoacetyl-CoA => Acetyl-CoA. 2 Acetyl-CoA <=> CoA + Acetoacetyl-CoA (R00238, EC 2.3.1.9). Catalysed by acetyl-CoA C-acetyltransferase: CYG48_00685, CYG48_14165, CYG48_14305.
  5-Hydroxykynurenamine => 4,6-Dihydroxyquinoline. 5-Hydroxykynurenamine + H2O + Oxygen <=> 4,6-Dihydroxyquinoline + Ammonia + Hydrogen peroxide + H2O (R04908, EC 1.4.3.4). Catalysed by monoamine oxidase: CYG48_21650.
  Serotonin => 5-Hydroxyindoleacetaldehyde. Serotonin + H2O + Oxygen <=> 5-Hydroxyindoleacetaldehyde + Ammonia + Hydrogen peroxide (R02908, EC 1.4.3.4). Catalysed by monoamine oxidase: CYG48_21650.
  5-Hydroxyindoleacetaldehyde => 5-Hydroxyindoleacetate. 5-Hydroxyindoleacetaldehyde + NAD+ + H2O <=> 5-Hydroxyindoleacetate + H+ + NADH (R04903, EC 1.2.1.3). Catalysed by aldehyde dehydrogenase (NAD+): CYG48_19160.
  Tryptamine => Indole-3-acetaldehyde. Tryptamine + H2O + Oxygen <=> Indole-3-acetaldehyde + Ammonia + Hydrogen peroxide (R02173, EC 1.4.3.4). Catalysed by monoamine oxidase: CYG48_21650.

This pathway is Tryptophan metabolism - Neorhizobium sp. SOG26.
KEGG pathway neo00380
Class: Metabolism > Amino acid metabolism
